Pathway: C5-Branched dibasic acid metabolism - Brenneria rubrifaciens
KEGG pathway brb00660
Organism: Brenneria rubrifaciens (Prokaryotes > Bacteria > Enterobacteria > Brenneria)
The steps and any description are KEGG's general ones. This genome's genes are matched to them by orthology.
Class: Metabolism > Carbohydrate metabolism

Isoleucine biosynthesis, pyruvate => 2-oxobutanoate (module M00535, partly present)
1. Pyruvate => (R)-2-Methylmalate. Reaction R07399. No gene is listed for this step.
2. (R)-2-Methylmalate <=> 2-Methylmaleate. (R)-2-Methylmalate <=> 2-Methylmaleate + H2O (R03896, EC 4.2.1.35). Catalysed by 3-isopropylmalate/(R)-2-methylmalate dehydratase large subunit: leuC (EH207_14250); 3-isopropylmalate/(R)-2-methylmalate dehydratase small subunit: leuD (EH207_14255).
3. 2-Methylmaleate <=> D-erythro-3-Methylmalate. 2-Methylmaleate + H2O <=> D-erythro-3-Methylmalate (R03898, EC 4.2.1.35). Catalysed by 3-isopropylmalate/(R)-2-methylmalate dehydratase large subunit: leuC; 3-isopropylmalate/(R)-2-methylmalate dehydratase small subunit: leuD.
4. D-erythro-3-Methylmalate <=> 2-Oxobutanoate. 2-Oxobutanoate + CO2 + NADH + H+ <=> D-erythro-3-Methylmalate + NAD+ (R00994, EC 1.1.1.85). Catalysed by 3-isopropylmalate dehydrogenase: leuB (EH207_14245).

Further reactions
- Pyruvate => Parapyruvate. Parapyruvate <=> 2 Pyruvate (R00008, EC 4.1.3.17). Catalysed by 4-hydroxy-4-methyl-2-oxoglutarate aldolase: EH207_07725.
- Pyruvate => (S)-2-Acetolactate. (S)-2-Acetolactate + CO2 <=> 2 Pyruvate (R00226, EC 2.2.1.6). Catalysed by acetolactate synthase I/II/III large subunit: EH207_07715, EH207_14230, EH207_14325, EH207_16260; acetolactate synthase I/III small subunit: ilvN (EH207_14225), EH207_14330; acetolactate synthase II small subunit: EH207_16255.
- Itaconate <=> Itaconyl-CoA. ATP + Itaconate + CoA <=> ADP + Orthophosphate + Itaconyl-CoA (R02404, EC 6.2.1.5). Catalysed by succinyl-CoA synthetase alpha subunit: sucD (EH207_05595); succinyl-CoA synthetase beta subunit: EH207_05590.
- (3S)-Citramalyl-CoA <=> Pyruvate. (3S)-Citramalyl-CoA <=> Acetyl-CoA + Pyruvate (R00237, EC 4.1.3.25). Catalysed by (S)-citramalyl-CoA lyase: EH207_07710.
